L-valine biosynthesis in Ktedonospora formicarum

Class: Amino-acid biosynthesis. Proteins placed by automatic annotation (unreviewed entries).

Sub-pathway: L-valine from pyruvate
Step 1 of 4: acetolactate synthase (EC 2.2.1.6). Genes: ilvH (KSX_35840, A0A8J3I0M5), KSX_35830 (A0A8J3I269)
  2 pyruvate + H(+) = (2S)-2-acetolactate + CO2 [RHEA:25249]
Step 2 of 4: ketol-acid reductoisomerase (NADP(+)) (EC 1.1.1.86); ketol-acid reductoisomerase [NAD(P)(+)] (EC 1.1.1.383). Genes: ilvC (KSX_35850, A0A8J3HWK6)
  (2R)-2,3-dihydroxy-3-methylbutanoate + NADP(+) = (2S)-2-acetolactate + NADPH + H(+) [RHEA:22068]
  (2R,3R)-2,3-dihydroxy-3-methylpentanoate + NADP(+) = (S)-2-ethyl-2-hydroxy-3-oxobutanoate + NADPH + H(+) [RHEA:13493]
Step 3 of 4: dihydroxy-acid dehydratase (EC 4.2.1.9). Genes: ilvD (KSX_30770, A0A8J3I3R7)
  (2R)-2,3-dihydroxy-3-methylbutanoate = 3-methyl-2-oxobutanoate + H2O [RHEA:24809]
  (2R,3R)-2,3-dihydroxy-3-methylpentanoate = (S)-3-methyl-2-oxopentanoate + H2O [RHEA:27694]
Step 4 of 4: branched-chain-amino-acid transaminase (EC 2.6.1.42). Genes: ilvE (KSX_21970, A0A8J3I379)
  L-isoleucine + 2-oxoglutarate = (S)-3-methyl-2-oxopentanoate + L-glutamate [RHEA:24801]
  L-leucine + 2-oxoglutarate = 4-methyl-2-oxopentanoate + L-glutamate [RHEA:18321]
  L-valine + 2-oxoglutarate = 3-methyl-2-oxobutanoate + L-glutamate [RHEA:24813]
